# orange1.1g023148m.g targets

Organism: Citrus sinensis
Source: PlantRegMap
Method: promoter scan with the factor's binding motif, no further support

Genes with the motif in their promoter (984):
orange1.1g000034m.g, orange1.1g000046m.g, orange1.1g000133m.g, orange1.1g000195m.g, orange1.1g000210m.g, orange1.1g000459m.g, orange1.1g000506m.g, orange1.1g000686m.g, orange1.1g000692m.g, orange1.1g000703m.g, orange1.1g000725m.g, orange1.1g000785m.g, orange1.1g000858m.g, orange1.1g001013m.g, orange1.1g001057m.g, orange1.1g001264m.g, orange1.1g001349m.g, orange1.1g001503m.g, orange1.1g001615m.g, orange1.1g001663m.g, orange1.1g001727m.g, orange1.1g001744m.g, orange1.1g001780m.g, orange1.1g001895m.g, orange1.1g002095m.g,
orange1.1g002204m.g, orange1.1g002208m.g, orange1.1g002213m.g, orange1.1g002232m.g, orange1.1g002321m.g, orange1.1g002346m.g, orange1.1g002353m.g, orange1.1g002466m.g, orange1.1g002497m.g, orange1.1g002512m.g, orange1.1g002517m.g, orange1.1g002636m.g, orange1.1g002642m.g, orange1.1g002681m.g, orange1.1g002728m.g, orange1.1g002923m.g, orange1.1g002941m.g, orange1.1g002990m.g, orange1.1g003041m.g, orange1.1g003088m.g, orange1.1g003216m.g, orange1.1g003241m.g, orange1.1g003266m.g, orange1.1g003401m.g, orange1.1g003457m.g,
orange1.1g003517m.g, orange1.1g003612m.g, orange1.1g003622m.g, orange1.1g003654m.g, orange1.1g003674m.g, orange1.1g003721m.g, orange1.1g003892m.g, orange1.1g003941m.g, orange1.1g004089m.g, orange1.1g004107m.g, orange1.1g004113m.g, orange1.1g004245m.g, orange1.1g004261m.g, orange1.1g004301m.g, orange1.1g004410m.g, orange1.1g004420m.g, orange1.1g004476m.g, orange1.1g004502m.g, orange1.1g004548m.g, orange1.1g004565m.g, orange1.1g004684m.g, orange1.1g004760m.g, orange1.1g004839m.g, orange1.1g004850m.g, orange1.1g004862m.g,
orange1.1g004938m.g, orange1.1g005001m.g, orange1.1g005035m.g, orange1.1g005247m.g, orange1.1g005274m.g, orange1.1g005300m.g, orange1.1g005318m.g, orange1.1g005325m.g, orange1.1g005372m.g, orange1.1g005381m.g, orange1.1g005386m.g, orange1.1g005443m.g, orange1.1g005499m.g, orange1.1g005706m.g, orange1.1g005716m.g, orange1.1g005770m.g, orange1.1g005861m.g, orange1.1g005908m.g, orange1.1g005927m.g, orange1.1g005936m.g, orange1.1g005968m.g, orange1.1g005982m.g, orange1.1g005989m.g, orange1.1g006083m.g, orange1.1g006214m.g,
orange1.1g006333m.g, orange1.1g006427m.g, orange1.1g006433m.g, orange1.1g006525m.g, orange1.1g006555m.g, orange1.1g006717m.g, orange1.1g006789m.g, orange1.1g006793m.g, orange1.1g006853m.g, orange1.1g006929m.g, orange1.1g006969m.g, orange1.1g006989m.g, orange1.1g007192m.g, orange1.1g007197m.g, orange1.1g007208m.g, orange1.1g007273m.g, orange1.1g007321m.g, orange1.1g007382m.g, orange1.1g007383m.g, orange1.1g007507m.g, orange1.1g007530m.g, orange1.1g007668m.g, orange1.1g007701m.g, orange1.1g007703m.g, orange1.1g007775m.g,
orange1.1g007982m.g, orange1.1g008084m.g, orange1.1g008129m.g, orange1.1g008161m.g, orange1.1g008223m.g, orange1.1g008225m.g, orange1.1g008263m.g, orange1.1g008401m.g, orange1.1g008468m.g, orange1.1g008470m.g, orange1.1g008471m.g, orange1.1g008521m.g, orange1.1g008561m.g, orange1.1g008621m.g, orange1.1g008631m.g, orange1.1g008637m.g, orange1.1g008668m.g, orange1.1g008728m.g, orange1.1g008789m.g, orange1.1g008814m.g, orange1.1g008827m.g, orange1.1g008882m.g, orange1.1g008916m.g, orange1.1g009039m.g, orange1.1g009043m.g,
orange1.1g009127m.g, orange1.1g009149m.g, orange1.1g009283m.g, orange1.1g009336m.g, orange1.1g009379m.g, orange1.1g009634m.g, orange1.1g009650m.g, orange1.1g009831m.g, orange1.1g009846m.g, orange1.1g009847m.g, orange1.1g009854m.g, orange1.1g009976m.g, orange1.1g009991m.g, orange1.1g010092m.g, orange1.1g010119m.g, orange1.1g010125m.g, orange1.1g010127m.g, orange1.1g010198m.g, orange1.1g010204m.g, orange1.1g010273m.g, orange1.1g010345m.g, orange1.1g010403m.g, orange1.1g010456m.g, orange1.1g010458m.g, orange1.1g010472m.g,
orange1.1g010478m.g, orange1.1g010574m.g, orange1.1g010589m.g, orange1.1g010640m.g, orange1.1g010718m.g, orange1.1g010906m.g, orange1.1g011093m.g, orange1.1g011176m.g, orange1.1g011199m.g, orange1.1g011201m.g, orange1.1g011260m.g, orange1.1g011345m.g, orange1.1g011381m.g, orange1.1g011650m.g, orange1.1g011677m.g, orange1.1g011685m.g, orange1.1g011745m.g, orange1.1g011766m.g, orange1.1g011798m.g, orange1.1g011805m.g, orange1.1g011833m.g, orange1.1g011858m.g, orange1.1g011971m.g, orange1.1g012119m.g, orange1.1g012195m.g,
orange1.1g012200m.g, orange1.1g012239m.g, orange1.1g012511m.g, orange1.1g012540m.g, orange1.1g012603m.g, orange1.1g012762m.g, orange1.1g012785m.g, orange1.1g012788m.g, orange1.1g013595m.g, orange1.1g013640m.g, orange1.1g013676m.g, orange1.1g013727m.g, orange1.1g013752m.g, orange1.1g013841m.g, orange1.1g013888m.g, orange1.1g013935m.g, orange1.1g014066m.g, orange1.1g014092m.g, orange1.1g014104m.g, orange1.1g014174m.g, orange1.1g014192m.g, orange1.1g014195m.g, orange1.1g014318m.g, orange1.1g014471m.g, orange1.1g014496m.g,
orange1.1g014751m.g, orange1.1g014913m.g, orange1.1g014928m.g, orange1.1g014956m.g, orange1.1g014966m.g, orange1.1g014982m.g, orange1.1g015055m.g, orange1.1g015089m.g, orange1.1g015133m.g, orange1.1g015135m.g, orange1.1g015228m.g, orange1.1g015259m.g, orange1.1g015304m.g, orange1.1g015328m.g, orange1.1g015416m.g, orange1.1g015439m.g, orange1.1g015454m.g, orange1.1g015500m.g, orange1.1g015627m.g, orange1.1g015673m.g, orange1.1g015823m.g, orange1.1g015940m.g, orange1.1g015955m.g, orange1.1g015985m.g, orange1.1g016003m.g,
orange1.1g016103m.g, orange1.1g016108m.g, orange1.1g016149m.g, orange1.1g016157m.g, orange1.1g016175m.g, orange1.1g016312m.g, orange1.1g016574m.g, orange1.1g016591m.g, orange1.1g016631m.g, orange1.1g016682m.g, orange1.1g016729m.g, orange1.1g016732m.g, orange1.1g016767m.g, orange1.1g016893m.g, orange1.1g016967m.g, orange1.1g016976m.g, orange1.1g017107m.g, orange1.1g017153m.g, orange1.1g017171m.g, orange1.1g017194m.g, orange1.1g017269m.g, orange1.1g017448m.g, orange1.1g017608m.g, orange1.1g017627m.g, orange1.1g017664m.g,
orange1.1g017860m.g, orange1.1g017913m.g, orange1.1g017955m.g, orange1.1g018028m.g, orange1.1g018177m.g, orange1.1g018218m.g, orange1.1g018223m.g, orange1.1g018336m.g, orange1.1g018351m.g, orange1.1g018414m.g, orange1.1g018472m.g, orange1.1g018489m.g, orange1.1g018508m.g, orange1.1g018617m.g, orange1.1g018623m.g, orange1.1g018628m.g, orange1.1g018691m.g, orange1.1g018747m.g, orange1.1g018820m.g, orange1.1g018895m.g, orange1.1g018916m.g, orange1.1g019027m.g, orange1.1g019063m.g, orange1.1g019236m.g, orange1.1g019412m.g,
orange1.1g019454m.g, orange1.1g019533m.g, orange1.1g019606m.g, orange1.1g019634m.g, orange1.1g019710m.g, orange1.1g019722m.g, orange1.1g019775m.g, orange1.1g019945m.g, orange1.1g019964m.g, orange1.1g020014m.g, orange1.1g020040m.g, orange1.1g020160m.g, orange1.1g020171m.g, orange1.1g020178m.g, orange1.1g020220m.g, orange1.1g020233m.g, orange1.1g020273m.g, orange1.1g020462m.g, orange1.1g020491m.g, orange1.1g020687m.g, orange1.1g020690m.g, orange1.1g020754m.g, orange1.1g020772m.g, orange1.1g020914m.g, orange1.1g020925m.g,
orange1.1g020962m.g, orange1.1g020964m.g, orange1.1g021091m.g, orange1.1g021320m.g, orange1.1g021381m.g, orange1.1g021425m.g, orange1.1g021444m.g, orange1.1g021520m.g, orange1.1g021533m.g, orange1.1g021580m.g, orange1.1g021610m.g, orange1.1g021704m.g, orange1.1g021856m.g, orange1.1g021864m.g, orange1.1g022067m.g, orange1.1g022104m.g, orange1.1g022238m.g, orange1.1g022270m.g, orange1.1g022369m.g, orange1.1g022374m.g, orange1.1g022534m.g, orange1.1g022562m.g, orange1.1g022661m.g, orange1.1g022663m.g, orange1.1g022802m.g,
orange1.1g022859m.g, orange1.1g022951m.g, orange1.1g023322m.g, orange1.1g023342m.g, orange1.1g023360m.g, orange1.1g023394m.g, orange1.1g023429m.g, orange1.1g023433m.g, orange1.1g023486m.g, orange1.1g023487m.g, orange1.1g023573m.g, orange1.1g023598m.g, orange1.1g023653m.g, orange1.1g023902m.g, orange1.1g023910m.g, orange1.1g023992m.g, orange1.1g024064m.g, orange1.1g024230m.g, orange1.1g024326m.g, orange1.1g024380m.g, orange1.1g024422m.g, orange1.1g024428m.g, orange1.1g024432m.g, orange1.1g024457m.g, orange1.1g024515m.g,
orange1.1g024603m.g, orange1.1g024656m.g, orange1.1g024757m.g, orange1.1g024893m.g, orange1.1g024973m.g, orange1.1g025237m.g, orange1.1g025281m.g, orange1.1g025319m.g, orange1.1g025363m.g, orange1.1g025401m.g, orange1.1g025469m.g, orange1.1g025676m.g, orange1.1g025681m.g, orange1.1g025714m.g, orange1.1g025771m.g, orange1.1g025815m.g, orange1.1g026111m.g, orange1.1g026183m.g, orange1.1g026189m.g, orange1.1g026219m.g, orange1.1g026272m.g, orange1.1g026281m.g, orange1.1g026315m.g, orange1.1g026335m.g, orange1.1g026435m.g,
orange1.1g026469m.g, orange1.1g026645m.g, orange1.1g026687m.g, orange1.1g026982m.g, orange1.1g027044m.g, orange1.1g027154m.g, orange1.1g027224m.g, orange1.1g027259m.g, orange1.1g027265m.g, orange1.1g027312m.g, orange1.1g027328m.g, orange1.1g027335m.g, orange1.1g027937m.g, orange1.1g027945m.g, orange1.1g027975m.g, orange1.1g028071m.g, orange1.1g028116m.g, orange1.1g028208m.g, orange1.1g028261m.g, orange1.1g028569m.g, orange1.1g028635m.g, orange1.1g028669m.g, orange1.1g028913m.g, orange1.1g028931m.g, orange1.1g029014m.g,
orange1.1g029053m.g, orange1.1g029059m.g, orange1.1g029067m.g, orange1.1g029091m.g, orange1.1g029129m.g, orange1.1g029149m.g, orange1.1g029174m.g, orange1.1g029191m.g, orange1.1g029197m.g, orange1.1g029220m.g, orange1.1g029293m.g, orange1.1g029304m.g, orange1.1g029411m.g, orange1.1g029436m.g, orange1.1g029549m.g, orange1.1g029608m.g, orange1.1g029683m.g, orange1.1g029699m.g, orange1.1g029735m.g, orange1.1g029745m.g, orange1.1g029824m.g, orange1.1g029852m.g, orange1.1g029894m.g, orange1.1g029966m.g, orange1.1g030143m.g,
orange1.1g030316m.g, orange1.1g030388m.g, orange1.1g030421m.g, orange1.1g030422m.g, orange1.1g030750m.g, orange1.1g030784m.g, orange1.1g030948m.g, orange1.1g031070m.g, orange1.1g031131m.g, orange1.1g031184m.g, orange1.1g031225m.g, orange1.1g031260m.g, orange1.1g031262m.g, orange1.1g031361m.g, orange1.1g031389m.g, orange1.1g031407m.g, orange1.1g031418m.g, orange1.1g031420m.g, orange1.1g031473m.g, orange1.1g031492m.g, orange1.1g031522m.g, orange1.1g031593m.g, orange1.1g031651m.g, orange1.1g031669m.g, orange1.1g031876m.g,
orange1.1g031911m.g, orange1.1g031939m.g, orange1.1g031941m.g, orange1.1g032039m.g, orange1.1g032103m.g, orange1.1g032181m.g, orange1.1g032189m.g, orange1.1g032326m.g, orange1.1g032443m.g, orange1.1g032520m.g, orange1.1g032645m.g, orange1.1g032692m.g, orange1.1g032694m.g, orange1.1g032721m.g, orange1.1g032811m.g, orange1.1g032828m.g, orange1.1g032866m.g, orange1.1g032881m.g, orange1.1g033089m.g, orange1.1g033119m.g, orange1.1g033155m.g, orange1.1g033258m.g, orange1.1g033262m.g, orange1.1g033325m.g, orange1.1g033384m.g,
orange1.1g033606m.g, orange1.1g033649m.g, orange1.1g033663m.g, orange1.1g033715m.g, orange1.1g033771m.g, orange1.1g033789m.g, orange1.1g033799m.g, orange1.1g033872m.g, orange1.1g033951m.g, orange1.1g033963m.g, orange1.1g034002m.g, orange1.1g034010m.g, orange1.1g034130m.g, orange1.1g034143m.g, orange1.1g034171m.g, orange1.1g034223m.g, orange1.1g034237m.g, orange1.1g034334m.g, orange1.1g034434m.g, orange1.1g034448m.g, orange1.1g034519m.g, orange1.1g034556m.g, orange1.1g034598m.g, orange1.1g034711m.g, orange1.1g034721m.g,
orange1.1g034725m.g, orange1.1g034782m.g, orange1.1g034796m.g, orange1.1g034819m.g, orange1.1g034905m.g, orange1.1g034928m.g, orange1.1g034970m.g, orange1.1g034976m.g, orange1.1g035163m.g, orange1.1g035165m.g, orange1.1g035233m.g, orange1.1g035262m.g, orange1.1g035296m.g, orange1.1g035311m.g, orange1.1g035443m.g, orange1.1g035505m.g, orange1.1g035653m.g, orange1.1g035656m.g, orange1.1g035694m.g, orange1.1g035703m.g, orange1.1g035714m.g, orange1.1g035767m.g, orange1.1g035854m.g, orange1.1g035867m.g, orange1.1g035918m.g,
orange1.1g035993m.g, orange1.1g036005m.g, orange1.1g036046m.g, orange1.1g036122m.g, orange1.1g036178m.g, orange1.1g036214m.g, orange1.1g036219m.g, orange1.1g036246m.g, orange1.1g036277m.g, orange1.1g036337m.g, orange1.1g036340m.g, orange1.1g036378m.g, orange1.1g036382m.g, orange1.1g036407m.g, orange1.1g036421m.g, orange1.1g036534m.g, orange1.1g036554m.g, orange1.1g036640m.g, orange1.1g036666m.g, orange1.1g036739m.g, orange1.1g036760m.g, orange1.1g036794m.g, orange1.1g036806m.g, orange1.1g036830m.g, orange1.1g036865m.g,
orange1.1g036882m.g, orange1.1g036934m.g, orange1.1g036942m.g, orange1.1g036970m.g, orange1.1g037001m.g, orange1.1g037010m.g, orange1.1g037017m.g, orange1.1g037047m.g, orange1.1g037087m.g, orange1.1g037152m.g, orange1.1g037192m.g, orange1.1g037255m.g, orange1.1g037272m.g, orange1.1g037277m.g, orange1.1g037290m.g, orange1.1g037296m.g, orange1.1g037312m.g, orange1.1g037367m.g, orange1.1g037392m.g, orange1.1g037458m.g, orange1.1g037504m.g, orange1.1g037610m.g, orange1.1g037673m.g, orange1.1g037721m.g, orange1.1g037798m.g,
orange1.1g037832m.g, orange1.1g037836m.g, orange1.1g037850m.g, orange1.1g037895m.g, orange1.1g037899m.g, orange1.1g037990m.g, orange1.1g038042m.g, orange1.1g038048m.g, orange1.1g038071m.g, orange1.1g038076m.g, orange1.1g038121m.g, orange1.1g038143m.g, orange1.1g038159m.g, orange1.1g038189m.g, orange1.1g038235m.g, orange1.1g038247m.g, orange1.1g038258m.g, orange1.1g038285m.g, orange1.1g038325m.g, orange1.1g038360m.g, orange1.1g038362m.g, orange1.1g038397m.g, orange1.1g038405m.g, orange1.1g038408m.g, orange1.1g038417m.g,
orange1.1g038433m.g, orange1.1g038508m.g, orange1.1g038643m.g, orange1.1g038650m.g, orange1.1g038665m.g, orange1.1g038672m.g, orange1.1g038722m.g, orange1.1g038738m.g, orange1.1g038805m.g, orange1.1g038826m.g, orange1.1g038852m.g, orange1.1g038870m.g, orange1.1g038895m.g, orange1.1g038896m.g, orange1.1g038899m.g, orange1.1g038942m.g, orange1.1g038944m.g, orange1.1g038956m.g, orange1.1g039009m.g, orange1.1g039031m.g, orange1.1g039087m.g, orange1.1g039100m.g, orange1.1g039104m.g, orange1.1g039118m.g, orange1.1g039143m.g,
orange1.1g039188m.g, orange1.1g039203m.g, orange1.1g039212m.g, orange1.1g039217m.g, orange1.1g039234m.g, orange1.1g039237m.g, orange1.1g039287m.g, orange1.1g039385m.g, orange1.1g039456m.g, orange1.1g039483m.g, orange1.1g039557m.g, orange1.1g039575m.g, orange1.1g039581m.g, orange1.1g039604m.g, orange1.1g039622m.g, orange1.1g039623m.g, orange1.1g039631m.g, orange1.1g039663m.g, orange1.1g039674m.g, orange1.1g039678m.g, orange1.1g039708m.g, orange1.1g039723m.g, orange1.1g039779m.g, orange1.1g039823m.g, orange1.1g039918m.g,
orange1.1g039925m.g, orange1.1g039969m.g, orange1.1g040035m.g, orange1.1g040073m.g, orange1.1g040085m.g, orange1.1g040090m.g, orange1.1g040143m.g, orange1.1g040147m.g, orange1.1g040175m.g, orange1.1g040192m.g, orange1.1g040221m.g, orange1.1g040264m.g, orange1.1g040287m.g, orange1.1g040308m.g, orange1.1g040319m.g, orange1.1g040324m.g, orange1.1g040357m.g, orange1.1g040393m.g, orange1.1g040453m.g, orange1.1g040476m.g, orange1.1g040524m.g, orange1.1g040569m.g, orange1.1g040572m.g, orange1.1g040599m.g, orange1.1g040615m.g,
orange1.1g040623m.g, orange1.1g040726m.g, orange1.1g040733m.g, orange1.1g040741m.g, orange1.1g040742m.g, orange1.1g040744m.g, orange1.1g040756m.g, orange1.1g040777m.g, orange1.1g040810m.g, orange1.1g040832m.g, orange1.1g040843m.g, orange1.1g040930m.g, orange1.1g040989m.g, orange1.1g041038m.g, orange1.1g041163m.g, orange1.1g041188m.g, orange1.1g041189m.g, orange1.1g041199m.g, orange1.1g041268m.g, orange1.1g041269m.g, orange1.1g041282m.g, orange1.1g041308m.g, orange1.1g041329m.g, orange1.1g041331m.g, orange1.1g041345m.g,
orange1.1g041395m.g, orange1.1g041404m.g, orange1.1g041504m.g, orange1.1g041511m.g, orange1.1g041542m.g, orange1.1g041580m.g, orange1.1g041599m.g, orange1.1g041633m.g, orange1.1g041667m.g, orange1.1g041697m.g, orange1.1g041714m.g, orange1.1g041720m.g, orange1.1g041759m.g, orange1.1g041839m.g, orange1.1g041845m.g, orange1.1g041881m.g, orange1.1g041914m.g, orange1.1g041922m.g, orange1.1g041949m.g, orange1.1g041994m.g, orange1.1g042000m.g, orange1.1g042025m.g, orange1.1g042043m.g, orange1.1g042074m.g, orange1.1g042109m.g,
orange1.1g042145m.g, orange1.1g042149m.g, orange1.1g042183m.g, orange1.1g042212m.g, orange1.1g042215m.g, orange1.1g042250m.g, orange1.1g042267m.g, orange1.1g042357m.g, orange1.1g042376m.g, orange1.1g042388m.g, orange1.1g042393m.g, orange1.1g042420m.g, orange1.1g042423m.g, orange1.1g042449m.g, orange1.1g042457m.g, orange1.1g042473m.g, orange1.1g042625m.g, orange1.1g042640m.g, orange1.1g042643m.g, orange1.1g042694m.g, orange1.1g042742m.g, orange1.1g042752m.g, orange1.1g042765m.g, orange1.1g042792m.g, orange1.1g042883m.g,
orange1.1g042926m.g, orange1.1g042954m.g, orange1.1g042985m.g, orange1.1g042999m.g, orange1.1g043016m.g, orange1.1g043032m.g, orange1.1g043047m.g, orange1.1g043078m.g, orange1.1g043086m.g, orange1.1g043106m.g, orange1.1g043114m.g, orange1.1g043122m.g, orange1.1g043163m.g, orange1.1g043188m.g, orange1.1g043197m.g, orange1.1g043248m.g, orange1.1g043249m.g, orange1.1g043341m.g, orange1.1g043343m.g, orange1.1g043344m.g, orange1.1g043366m.g, orange1.1g043418m.g, orange1.1g043461m.g, orange1.1g043470m.g, orange1.1g043529m.g,
orange1.1g043554m.g, orange1.1g043568m.g, orange1.1g043736m.g, orange1.1g043752m.g, orange1.1g043756m.g, orange1.1g043890m.g, orange1.1g043937m.g, orange1.1g043944m.g, orange1.1g043971m.g, orange1.1g043995m.g, orange1.1g044010m.g, orange1.1g044023m.g, orange1.1g044041m.g, orange1.1g044057m.g, orange1.1g044059m.g, orange1.1g044212m.g, orange1.1g044248m.g, orange1.1g044257m.g, orange1.1g044301m.g, orange1.1g044324m.g, orange1.1g044344m.g, orange1.1g044367m.g, orange1.1g044376m.g, orange1.1g044404m.g, orange1.1g044409m.g,
orange1.1g044463m.g, orange1.1g044471m.g, orange1.1g044473m.g, orange1.1g044499m.g, orange1.1g044501m.g, orange1.1g044540m.g, orange1.1g044562m.g, orange1.1g044568m.g, orange1.1g044575m.g, orange1.1g044590m.g, orange1.1g044593m.g, orange1.1g044627m.g, orange1.1g044636m.g, orange1.1g044645m.g, orange1.1g044684m.g, orange1.1g044704m.g, orange1.1g044720m.g, orange1.1g044730m.g, orange1.1g044738m.g, orange1.1g044780m.g, orange1.1g044795m.g, orange1.1g044798m.g, orange1.1g044805m.g, orange1.1g044813m.g, orange1.1g044842m.g,
orange1.1g044888m.g, orange1.1g044941m.g, orange1.1g044963m.g, orange1.1g044984m.g, orange1.1g045002m.g, orange1.1g045070m.g, orange1.1g045110m.g, orange1.1g045134m.g, orange1.1g045148m.g, orange1.1g045151m.g, orange1.1g045193m.g, orange1.1g045210m.g, orange1.1g045213m.g, orange1.1g045256m.g, orange1.1g045306m.g, orange1.1g045319m.g, orange1.1g045335m.g, orange1.1g045355m.g, orange1.1g045378m.g, orange1.1g045399m.g, orange1.1g045475m.g, orange1.1g045485m.g, orange1.1g045488m.g, orange1.1g045489m.g, orange1.1g045512m.g,
orange1.1g045574m.g, orange1.1g045749m.g, orange1.1g045756m.g, orange1.1g045769m.g, orange1.1g045794m.g, orange1.1g045799m.g, orange1.1g045830m.g, orange1.1g045842m.g, orange1.1g045915m.g, orange1.1g045916m.g, orange1.1g045930m.g, orange1.1g046001m.g, orange1.1g046003m.g, orange1.1g046037m.g, orange1.1g046084m.g, orange1.1g046097m.g, orange1.1g046120m.g, orange1.1g046132m.g, orange1.1g046181m.g, orange1.1g046198m.g, orange1.1g046216m.g, orange1.1g046342m.g, orange1.1g046347m.g, orange1.1g046387m.g, orange1.1g046414m.g,
orange1.1g046417m.g, orange1.1g046420m.g, orange1.1g046451m.g, orange1.1g046454m.g, orange1.1g046463m.g, orange1.1g046490m.g, orange1.1g046524m.g, orange1.1g046548m.g, orange1.1g046633m.g, orange1.1g046700m.g, orange1.1g046721m.g, orange1.1g046746m.g, orange1.1g046777m.g, orange1.1g046789m.g, orange1.1g046797m.g, orange1.1g046834m.g, orange1.1g046836m.g, orange1.1g046843m.g, orange1.1g046864m.g, orange1.1g046923m.g, orange1.1g046949m.g, orange1.1g046966m.g, orange1.1g046970m.g, orange1.1g046979m.g, orange1.1g046991m.g,
orange1.1g046997m.g, orange1.1g047012m.g, orange1.1g047014m.g, orange1.1g047058m.g, orange1.1g047074m.g, orange1.1g047083m.g, orange1.1g047115m.g, orange1.1g047130m.g, orange1.1g047144m.g, orange1.1g047149m.g, orange1.1g047168m.g, orange1.1g047277m.g, orange1.1g047298m.g, orange1.1g047403m.g, orange1.1g047408m.g, orange1.1g047482m.g, orange1.1g047530m.g, orange1.1g047575m.g, orange1.1g047616m.g, orange1.1g047684m.g, orange1.1g047712m.g, orange1.1g047734m.g, orange1.1g047753m.g, orange1.1g047764m.g, orange1.1g047771m.g,
orange1.1g047775m.g, orange1.1g047819m.g, orange1.1g047874m.g, orange1.1g047915m.g, orange1.1g047953m.g, orange1.1g048058m.g, orange1.1g048118m.g, orange1.1g048137m.g, orange1.1g048199m.g, orange1.1g048221m.g, orange1.1g048238m.g, orange1.1g048246m.g, orange1.1g048249m.g, orange1.1g048314m.g, orange1.1g048317m.g, orange1.1g048323m.g, orange1.1g048346m.g, orange1.1g048355m.g, orange1.1g048371m.g, orange1.1g048376m.g, orange1.1g048384m.g, orange1.1g048391m.g, orange1.1g048425m.g, orange1.1g048426m.g, orange1.1g048439m.g,
orange1.1g048444m.g, orange1.1g048539m.g, orange1.1g048546m.g, orange1.1g048564m.g, orange1.1g048616m.g, orange1.1g048629m.g, orange1.1g048638m.g, orange1.1g048674m.g, orange1.1g048770m.g
